# RNA processing > RNA modification > N6-threonylcarbamoylation > mitochondrial tRNA threonylcarbamoyl transferase

Organism: Chlamydomonas reinhardtii
Source: MapMan bin assignment (PLAZA 5.0)

Genes assigned to this bin (2):
- CHLRE_14g615500v5 (uncharacterized protein)
- CHLRE_15g639400v5 (uncharacterized protein)

Identifier: 16.5.2.3
Parent bin: RNA processing > RNA modification > N6-threonylcarbamoylation
